A KEGG organism pathway
Organism: Streptomyces tubercidicus (Prokaryotes > Bacteria > Actinomycetota > Streptomyces)
The steps and any description are KEGG's general ones. This genome's genes are matched to them by orthology.

Reactions
- Anthranilate => Anthraniloyl-CoA. ATP + Anthranilate + CoA <=> AMP + Diphosphate + Anthraniloyl-CoA (R00982, EC 6.2.1.32). Catalysed by 2-aminobenzoate-CoA ligase: STRTU_001575.
- Anthraniloyl-CoA => 2-Amino-5-oxocyclohex-1-enecarbonyl-CoA. Anthraniloyl-CoA + Oxygen + 2 NADH + 2 H+ <=> 2-Amino-5-oxocyclohex-1-enecarbonyl-CoA + H2O + 2 NAD+ (R03998, EC 1.14.13.40). Catalysed by anthraniloyl-CoA monooxygenase: STRTU_001582.
- Anthraniloyl-CoA => 2-Amino-5-oxocyclohex-1-enecarbonyl-CoA. Anthraniloyl-CoA + Oxygen + 2 NADPH + 2 H+ <=> 2-Amino-5-oxocyclohex-1-enecarbonyl-CoA + H2O + 2 NADP+ (R03999, EC 1.14.13.40). Catalysed by anthraniloyl-CoA monooxygenase: STRTU_001582.
- Benzoyl phosphate => Benzoate. Benzoyl phosphate + H2O <=> Benzoate + Orthophosphate (R01421, EC 3.6.1.7). Catalysed by acylphosphatase: STRTU_000640, STRTU_001956.
- Parathion => Paraoxon. Parathion + [Reduced NADPH---hemoprotein reductase] + Oxygen <=> Paraoxon + [Oxidized NADPH---hemoprotein reductase] + Sulfur + H2O (R05259, EC 1.14.14.1). Catalysed by cytochrome P450 / NADPH-cytochrome P450 reductase: STRTU_000922.
- Phenol => 4-Hydroxybenzoate. 4-Hydroxybenzoate <=> Phenol + CO2 (R01238, EC 4.1.1.61). Catalysed by flavin prenyltransferase: STRTU_003900.
- Crotonoyl-CoA => (S)-3-Hydroxybutanoyl-CoA. (S)-3-Hydroxybutanoyl-CoA <=> Crotonoyl-CoA + H2O (R03026, EC 4.2.1.17). Catalysed by enoyl-CoA hydratase: STRTU_002100.
- Benzamide => Benzoate. Benzamide + H2O <=> Benzoate + Ammonia (R05590, EC 3.5.1.4). Catalysed by amidase: STRTU_001067, STRTU_001199, STRTU_001759, STRTU_005699.

Compounds on the reference map, across all species
Catechol; Anthranilate; Phenol; 4-Hydroxybenzoate; Benzoate; 2,3-Dihydroxybenzoate; 3,4-Dihydroxybenzoate; Benzaldehyde; Aniline; p-Benzoquinone; Benzoyl-CoA; Hydroquinone; 4-Aminobenzoate; 3-Hydroxyanthranilate; 4-Hydroxybenzaldehyde; 4-Hydroxy-3-methoxy-benzaldehyde; 4-Nitrophenol; Crotonoyl-CoA; 1,2,3-Trihydroxybenzene; (S)-3-Hydroxybutanoyl-CoA; Gallate; o-Methoxyphenol; (R)-Mandelate; (S)-Mandelate; 2-Aminophenol; alpha-Oxo-benzeneacetic acid; Phloroglucinol; 2-Maleylacetate; 4-Nitrocatechol; Anthraniloyl-CoA; 4-Hydroxyaniline; Hydroxylaminobenzene; Phenolic phosphate; Benzene-1,2,4-triol; 4-Hydroxybenzoyl-CoA; (S)-4-Hydroxymandelate; 4-Nitrophenyl phosphate; 4-Hydroxyphenylglyoxylate; 2-Pyrone-4,6-dicarboxylate; 2-Aminomuconate semialdehyde; (1E)-4-Oxobut-1-ene-1,2,4-tricarboxylate; 4-Carboxy-2-hydroxymuconate semialdehyde; 2-Amino-5-oxocyclohex-1-enecarbonyl-CoA; 3-O-Methylgallate; Benzoyl phosphate; Vanillyl alcohol; 4-Aminobenzenesulfonate; Terephthalate; Parathion; Aminoparathion; Paraoxon; Diethylthiophosphoric acid; Diethylphosphoric acid; Vanillate; 4-Carboxy-4'-sulfoazobenzene; 4-Sulfocatechol; 3-Sulfomuconate; 4-Sulfolactone; Dihydrophloroglucinol; Nitrobenzene; Nitrosobenzene; 2-Hydroxy-1,4-benzoquinone; (R)-Mandelamide; 1,4-Cyclohexanedione; Benzonitrile; Benzamide; Syringic acid; 3-Nitrophenol; 3-Hydroxyaminophenol; Aminohydroquinone; Phenylboronic acid; o-Nitrobenzoate; o-Hydroxylaminobenzoate; Cyclopropanecarboxylate; Cyclopropanecarboxyl-CoA; 3-Hydroxy-5-oxohexanoate; 3-Hydroxy-5-oxohexanoyl-CoA; Thiobenzamide; Thiobenzamide S-oxide; Thiobenzamide S,S-dioxide; 5-Carboxyvanillic acid; 4-Carboxy-2-hydroxy-6-methoxy-6-oxohexa-2,4-dienoate; 5,5'-Dehydrodivanillate; 2,2',3-Trihydroxy-3'-methoxy-5,5'-dicarboxybiphenyl; 4-[2-(5-Carboxy-2-hydroxy-3-methoxyphenyl)-2-oxoethylidene]-2-hydroxy-2-pentenedioate; 4-Aminocatechol

Name of this pathway: Aminobenzoate degradation - Streptomyces tubercidicus
KEGG pathway stud00627
Class: Metabolism > Xenobiotics biodegradation and metabolism

Related pathways
- Benzoate degradation; Tryptophan metabolism
